# RNA biosynthesis > RNA polymerase II-dependent transcription > transcription elongation > PAF1C transcription initiation and elongation complex

Organism: Miscanthus sinensis
Source: MapMan bin assignment (PLAZA 5.0)

RNA biosynthesis > RNA polymerase II-dependent transcription > transcription elongation > PAF1C transcription initiation and elongation complex > component ELF7/PAF1 (2):
- Misin07G168500
- Misin13G029300

RNA biosynthesis > RNA polymerase II-dependent transcription > transcription elongation > PAF1C transcription initiation and elongation complex > component VIP4/LEO1 (2):
- Misin03G029400
- Misin16G076100

RNA biosynthesis > RNA polymerase II-dependent transcription > transcription elongation > PAF1C transcription initiation and elongation complex > component VIP5/RTF1 (1):
- MisinT531400

RNA biosynthesis > RNA polymerase II-dependent transcription > transcription elongation > PAF1C transcription initiation and elongation complex > component VIP6/CTR9 (2):
- Misin11G192500
- Misin12G193700

RNA biosynthesis > RNA polymerase II-dependent transcription > transcription elongation > PAF1C transcription initiation and elongation complex > component CDC73/PHP (3):
Misin01G141700, Misin02G120700, Misin13G090300

RNA biosynthesis > RNA polymerase II-dependent transcription > transcription elongation > PAF1C transcription initiation and elongation complex > component VIP3/SKI8 (2):
Misin09G192000, MisinT471800

Identifier: 15.3.5.1
Parent bin: RNA biosynthesis > RNA polymerase II-dependent transcription > transcription elongation
Child terms with annotated genes: RNA biosynthesis > RNA polymerase II-dependent transcription > transcription elongation > PAF1C transcription initiation and elongation complex > component ELF7/PAF1 (2); RNA biosynthesis > RNA polymerase II-dependent transcription > transcription elongation > PAF1C transcription initiation and elongation complex > component VIP4/LEO1 (2); RNA biosynthesis > RNA polymerase II-dependent transcription > transcription elongation > PAF1C transcription initiation and elongation complex > component VIP5/RTF1 (1); RNA biosynthesis > RNA polymerase II-dependent transcription > transcription elongation > PAF1C transcription initiation and elongation complex > component VIP6/CTR9 (2); RNA biosynthesis > RNA polymerase II-dependent transcription > transcription elongation > PAF1C transcription initiation and elongation complex > component CDC73/PHP (3); RNA biosynthesis > RNA polymerase II-dependent transcription > transcription elongation > PAF1C transcription initiation and elongation complex > component VIP3/SKI8 (2)
